Organism: Triticum dicoccoides
Source: MapMan bin assignment (PLAZA 5.0)

Genes assigned to this bin (2):
- LOC119294697 (ribonuclease TUDOR 1-like)
- LOC119287019 (ribonuclease TUDOR 1-like)

MapMan bin: RNA processing > mRNA sequestration > ribonuclease (TSN)
Identifier: 16.8.5
Parent bin: RNA processing > mRNA sequestration
